Organism: Zoysia japonica ssp. nagirizaki
Source: MapMan bin assignment (PLAZA 5.0)

Methylesterase (40):
Zjn_sc00001.1.g00270.1.am.mk, Zjn_sc00001.1.g01020.1.am.mk, Zjn_sc00002.1.g03850.1.am.mk, Zjn_sc00002.1.g04560.1.am.mk, Zjn_sc00003.1.g02620.1.am.mk, Zjn_sc00004.1.g11440.1.sm.mk, Zjn_sc00005.1.g02100.1.sm.mkhc, Zjn_sc00006.1.g01610.1.am.mk, Zjn_sc00006.1.g02870.1.am.mk, Zjn_sc00007.1.g02690.1.am.mk, Zjn_sc00009.1.g04560.1.sm.mkhc, Zjn_sc00010.1.g00890.1.am.mk, Zjn_sc00011.1.g02980.1.am.mk, Zjn_sc00011.1.g08440.1.am.mk, Zjn_sc00012.1.g03670.1.sm.mk, Zjn_sc00015.1.g02470.1.sm.mk, Zjn_sc00015.1.g02480.1.am.mk, Zjn_sc00018.1.g04830.1.am.mk, Zjn_sc00023.1.g04290.1.am.mk, Zjn_sc00027.1.g04140.1.am.mk, Zjn_sc00043.1.g01840.1.sm.mk, Zjn_sc00044.1.g01410.1.sm.mk, Zjn_sc00044.1.g03710.1.sm.mk, Zjn_sc00044.1.g03720.1.sm.mk, Zjn_sc00044.1.g04590.1.am.mk,
Zjn_sc00044.1.g05320.1.sm.mk, Zjn_sc00047.1.g00680.1.am.mk, Zjn_sc00049.1.g02760.1.sm.mk, Zjn_sc00058.1.g00630.1.am.mk, Zjn_sc00096.1.g00340.1.sm.mk, Zjn_sc00096.1.g00360.1.sm.mk, Zjn_sc00109.1.g00980.1.am.mk, Zjn_sc00111.1.g00150.1.sm.mk, Zjn_sc00112.1.g00920.1.sm.mk, Zjn_sc00115.1.g01010.1.am.mk, Zjn_sc00133.1.g00760.1.am.mk, Zjn_sc00156.1.g00020.1.am.mk, Zjn_sc00578.1.g00010.1.am.mk, Zjn_sc01878.1.g00010.1.sm.mk, Zjn_sc02443.1.g00010.1.am.mk

MapMan bin: Cell wall organisation > pectin > homogalacturonan > modification and degradation
Identifier: 21.3.1.2
Parent bin: Cell wall organisation > pectin > homogalacturonan
Child terms with annotated genes: Cell wall organisation > pectin > homogalacturonan > modification and degradation > pectin methylesterase (40)
